Organism: Lathyrus sativus

Inferred computationally, by protein orthology, from the curated rice pathway; names of forms and residue numbers follow that pathway's proteins.

Steps, following the curated links (steps without a link are placed after those that make their inputs):

Reaction 1: dihydroneopterin aldolase
Equation: dihydroneopterin → glycolaldehyde + 6-hydroxymethyl-dihydropterin
Compartment: cytosol
Catalysed by: Homologues of dihydroneopterin aldolase (LOC_OS08G44210.1), dihydroneopterin aldolase activity (EC 4.1.2.25)
Where:
  dihydroneopterin = 7,8-dihydroneopterin
  Homologues of dihydroneopterin aldolase (LOC_OS08G44210.1) = any of gene-LATHSAT_LOCUS2540, gene-LATHSAT_LOCUS11824
Leads to: step 2

Reaction 2: 2-amino-4-hydroxy-6-hydroxymethyldihydropteridine pyrophosphokinase
Equation: 6-hydroxymethyl-dihydropterin + ATP → 2-amino-4-hydroxy-6-hydroxymethyl-7,8-dihydropteridine diphosphate + AMP
Compartment: cytosol
Catalysed by: gene-LATHSAT_LOCUS9430, 2-amino-4-hydroxy-6-hydroxymethyldihydropteridine diphosphokinase activity (EC 2.7.6.3)
Where:
  2-amino-4-hydroxy-6-hydroxymethyl-7,8-dihydropteridine diphosphate = (2-amino-4-hydroxy-7,8-dihydropteridin-6-yl)methyl trihydrogen diphosphate
Leads to: step 3

Reaction 3: Dihydropteroate synthase
Equation: ABENZ + 2-amino-4-hydroxy-6-hydroxymethyl-7,8-dihydropteridine diphosphate → 7,8-dihydropteroate + PPi
Compartment: cytosol
Catalysed by: dihydropteroate synthase, dihydropteroate synthase activity (EC 2.5.1.15)
Where:
  ABENZ = 4-aminobenzoic acid
  7,8-dihydropteroate = 7,8-dihydropteroic acid
  dihydropteroate synthase = any of gene-LATHSAT_LOCUS9430, gene-LATHSAT_LOCUS26352

Reaction 4: dihydrofolate reductase
Equation: DHF + NADPH + H+ → NADP+ + THF
Compartment: cytosol
Catalysed by: Homologues of bifunctional dihydrofolate reductase-thymidylate synthase (LOC_OS12G26060.1), dihydrofolate reductase activity (EC 1.5.1.3)
Where:
  DHF = dihydrofolate(2-)
  THF = (6S)-5,6,7,8-tetrahydrofolate(2-)
  Homologues of bifunctional dihydrofolate reductase-thymidylate synthase (LOC_OS12G26060.1) = any of gene-LATHSAT_LOCUS22144, gene-LATHSAT_LOCUS28760
Leads to: step 6, step 5
Leads on, in another pathway, to: Glycine hydroxymethyltransferase; Glycine hydroxymethyltransferase II

Reaction 5: tetrahydrofolate synthase
Equation: ATP + L-Glu + THF → ADP + Pi + THF-L-glutamate
Compartment: cytosol
Catalysed by: tetrahydrofolate synthase, tetrahydrofolylpolyglutamate synthase activity (EC 6.3.2.17)
Where:
  L-Glu = L-glutamate(1-)
  THF-L-glutamate = 5,6,7,8-tetrahydrofolyl-L-glutamic acid
  tetrahydrofolate synthase = any of Homologues of folylpolyglutamate synthetase (LOC_OS10G35940.1), gene-LATHSAT_LOCUS31172
  Homologues of folylpolyglutamate synthetase (LOC_OS10G35940.1) = any of gene-LATHSAT_LOCUS7449, gene-LATHSAT_LOCUS19689

Reaction 6: folylpolyglutamate synthetase
Equation: ATP + a tetrahydrofolate polyglutamate + L-Glu → ADP + Pi + a tetrahydrofolate polyglutamate
Compartment: cytosol
Catalysed by: tetrahydrofolate synthase, tetrahydrofolylpolyglutamate synthase activity (EC 6.3.2.17)
Follows, from another pathway: Glycine hydroxymethyltransferase

Reaction 7: an N10-formyl-tetrahydrofolate+ADP+phosphate->a tetrahydrofolate polyglutamate+ATP+formate
Equation: an N10-formyl-tetrahydrofolate + ADP + Pi → a tetrahydrofolate polyglutamate + ATP + HCOOH
Compartment: cytosol
Catalysed by: gene-LATHSAT_LOCUS26736
Where:
  HCOOH = formate

Genes (10): gene-LATHSAT_LOCUS11824, gene-LATHSAT_LOCUS19689, gene-LATHSAT_LOCUS22144, gene-LATHSAT_LOCUS2540, gene-LATHSAT_LOCUS26352, gene-LATHSAT_LOCUS26736, gene-LATHSAT_LOCUS28760, gene-LATHSAT_LOCUS31172, gene-LATHSAT_LOCUS7449, gene-LATHSAT_LOCUS9430

These steps make up the pathway: Tetrahydrofolate biosynthesis II
Plant Reactome R-LST-1119523; GO: tetrahydrofolate biosynthetic process (GO:0046654)

Parent pathway: Cofactor biosyntheses